Gut microbiome atlas model msp_0588: Peptidoglycan biosynthesis
Organism: unclassified Ruminococcaceae (metagenomic species pangenome msp_0588)
9 reactions.
The model file names no subsystems; reactions are grouped by the subsystem or pathway that their identifiers have in BiGG, VMH, KEGG or MetaCyc, so a group may be only a fragment of its pathway.

- ATP + Ala-Ala + UDP-N-acetylmuramoyl-L-alanyl-D-glutamyl-L-lysine -> ADP + Phosphate + H+ + UDP-N-acetylmuramoyl-L-alanyl-D-glutamyl-L-lysyl-D-alanyl-D-alanine in the cytosol. UDP-N-acetylmuramoyl-L-alanyl-D-glutamyl-L-lysine:alanyl-D-alanine (EC 6.3.2.10), no gene assigned.
- ATP + Ala-Ala + UDP-N-acetylmuramoyl-L-alanyl-gamma-D-glutamyl-L-lysine -> ADP + Phosphate + H+ + UDPMurAc(oyl-L-Ala-D-gamma-Glu-L-Lys-D-Ala-D-Ala) in the cytosol. UDP-N-acetylmuramoyl-L-alanyl-D-glutamyl-L-lysine:alanyl-D-alanine (EC 6.3.2.10), no gene assigned.
- Undecaprenylphosphate + UDPMurAc(oyl-L-Ala-D-gamma-Glu-L-Lys-D-Ala-D-Ala) <-> UMP + MurAc(oyl-L-Ala-D-gamma-Glu-L-Lys-D-Ala-D-Ala)-diphospho- undecaprenol in the cytosol. UDPMurAc(oyl-L-Ala-D-gamma-Glu-L-Lys-D-Ala-D-Ala):undecaprenyl- (EC 2.7.8.13), no gene assigned.
- Undecaprenylphosphate + UDP-N-acetylmuramoyl-L-alanyl-D-glutamyl-6-carboxy-L-lysyl-D-alanyl- D-alanine <-> UMP + Undecaprenyl-diphospho-N-acetylmuramoyl-L-alanyl-D-glutamyl-meso-2-6-diaminopimeloyl-D-alanyl-D-alanine in the cytosol. UDPMurAc(oyl-L-Ala-D-gamma-Glu-L-Lys-D-Ala-D-Ala):undecaprenyl- (EC 2.7.8.13), no gene assigned.
- UDP-N-acetylglucosamine + Undecaprenyl-diphospho-N-acetylmuramoyl-L-alanyl-D-glutamyl-meso-2-6-diaminopimeloyl-D-alanyl-D-alanine <-> UDP + Undecaprenyl-diphospho-N-acetylmuramoyl--N-acetylglucosamine-L-ala-D-glu-meso-2-6-diaminopimeloyl-D-ala-D-ala in the cytosol. UDP-N-acetylglucosamine-N-acetylmuramyl-(pentapeptide)pyrophosphoryl-undecaprenol N-acetylglucosamine transferase (EC 2.4.1.227), no gene assigned.
- UDP-N-acetylglucosamine + MurAc(oyl-L-Ala-D-gamma-Glu-L-Lys-D-Ala-D-Ala)-diphospho- undecaprenol <-> UDP + Undecaprenyl-diphospho-N-acetylmuramoyl-(N-acetylglucosamine)-L-alanyl-gamma-D-glutamyl-L-lysyl-D-alanyl-D-alanine in the cytosol. UDP-N-acetylglucosamine-N-acetylmuramyl-(pentapeptide)pyrophosphoryl-undecaprenol N-acetylglucosamine transferase (EC 2.4.1.227), no gene assigned.
- ATP + NH3 + Undecaprenyl-diphospho-N-acetylmuramoyl-(N-acetylglucosamine)-L-alanyl-gamma-D-glutamyl-L-lysyl-D-alanyl-D-alanine -> ADP + Phosphate + H+ + Undecaprenyl-diphospho-N-acetylmuramoyl-(N-acetylglucosamine)-L-alanyl-D-isoglutaminyl-L-lysyl-D-alanyl-D-alanine in the cytosol. Undecaprenyl-diphospho-N-acetylmuramoyl-(N-acetylglucosamine)- (EC 6.3.1.2), no gene assigned.
- ATP + Undecaprenol -> ADP + Undecaprenylphosphate in the cytosol. ATP:undecaprenol phosphotransferase (EC 2.7.1.66), no gene assigned.
- H2O + Bactoprenyl diphosphate -> Phosphate + H+ + Undecaprenylphosphate in the cytosol. Undecaprenyl-diphosphate phosphohydrolase (EC 3.6.1.27), no gene assigned.